Organism: Capsicum annuum
Source: MapMan bin assignment (PLAZA 5.0)

Genes assigned to this bin (1):
- CAN.G358.55

MapMan bin: Secondary metabolism > phenolics > flavonoid biosynthesis > anthocyanidins > dihydroflavonol 4-reductase
Identifier: 9.2.2.10.1
Parent bin: Secondary metabolism > phenolics > flavonoid biosynthesis > anthocyanidins
